Organism: Drosophila melanogaster
EC: 4.3.2.2
Copies in the complex: 4

Reactions catalysed:
Adenylsuccinic acid <=> Fumaric acid + Adenosine monophosphate

Enzyme or complex: Adenylosuccinate lyase (AdSL, UniProt Q9VEP6)